# Cellular respiration > oxidative phosphorylation > NADH dehydrogenase complex > non-core modules > alpha subcomplex > component NDUFA8

Organism: Populus trichocarpa
Source: MapMan bin assignment (PLAZA 5.0)

Genes assigned to this bin (2):
- LOC7469092 (NADH dehydrogenase [ubiquinone] 1 alpha subcomplex subunit 8-B)
- LOC7498009 (NADH dehydrogenase [ubiquinone] 1 alpha subcomplex subunit 8-B)

Identifier: 2.4.1.4.1.7
Parent bin: Cellular respiration > oxidative phosphorylation > NADH dehydrogenase complex > non-core modules > alpha subcomplex
